XMP biosynthesis via salvage pathway in Ciceribacter lividus

Class: Purine metabolism. Proteins placed by automatic annotation (unreviewed entries).

Sub-pathway: XMP from xanthine
Step 1 of 1: xanthine phosphoribosyltransferase (EC 2.4.2.22); hypoxanthine phosphoribosyltransferase (EC 2.4.2.8). Genes: gpt (DFR48_10524, A0A6I7HMK2)
  XMP + diphosphate = xanthine + 5-phospho-alpha-D-ribose 1-diphosphate [RHEA:10800]
  IMP + diphosphate = hypoxanthine + 5-phospho-alpha-D-ribose 1-diphosphate [RHEA:17973]
  GMP + diphosphate = guanine + 5-phospho-alpha-D-ribose 1-diphosphate [RHEA:25424]
